# Xylene degradation - Marilutibacter alkalisoli
KEGG pathway lyj00622
Organism: Marilutibacter alkalisoli (Prokaryotes > Bacteria > other Gammaproteobacteria > Marilutibacter)
Derived from the reference map by orthology, which does not show that the pathway is active here.
Class: Metabolism > Xenobiotics biodegradation and metabolism

## Reactions
- 2-Hydroxy-2,4-pentadienoate => 4-Hydroxy-2-oxopentanoate. 2-Hydroxy-2,4-pentadienoate + H2O <=> 4-Hydroxy-2-oxopentanoate (R02601, EC 4.2.1.80). Catalysed by 2-keto-4-pentenoate hydratase: FKV23_01345.
- 2-Hydroxy-5-methyl-cis,cis-muconic semialdehyde => 2-Hydroxy-5-methyl-cis,cis-muconate. 2-Hydroxy-5-methyl-cis,cis-muconic semialdehyde + NAD+ + H2O <=> 2-Hydroxy-5-methyl-cis,cis-muconate + NADH + H+ (R05353, EC 1.2.1.85). Catalysed by aminomuconate-semialdehyde/2-hydroxymuconate-6-semialdehyde dehydrogenase: FKV23_07545.
- 2-Hydroxy-5-methyl-cis,cis-muconate <=> 2-Oxo-5-methyl-cis-muconate (R05389, EC 5.3.2.6). Catalysed by 4-oxalocrotonate tautomerase: FKV23_01480, FKV23_09865.
